Biotin metabolism - Pantoea anthophila
KEGG pathway pano00780
Organism: Pantoea anthophila (Prokaryotes > Bacteria > Enterobacteria > Pantoea)
Projected from a reference pathway through KEGG orthologs, so not all of it need apply to this organism.
Only part of this genome's gene assignments is listed here.
Class: Metabolism > Metabolism of cofactors and vitamins

Pimeloyl-ACP biosynthesis, BioC-BioH pathway, malonyl-ACP => pimeloyl-ACP (module M00572, complete in this genome)
1. Malonyl-[acyl-carrier protein] => Malonyl-[acp] methyl ester. S-Adenosyl-L-methionine + Malonyl-[acyl-carrier protein] <=> S-Adenosyl-L-homocysteine + Malonyl-[acp] methyl ester (R09543, EC 2.1.1.197). Catalysed by malonyl-CoA O-methyltransferase: bioC (OJ965_15395).
2. Malonyl-[acp] methyl ester => 3-Ketoglutaryl-[acp] methyl ester. Malonyl-[acp] methyl ester + Malonyl-[acyl-carrier protein] <=> 3-Ketoglutaryl-[acp] methyl ester + CO2 + Acyl-carrier protein (R10115, EC 2.3.1.179, 2.3.1.41). Catalysed by 3-oxoacyl-[acyl-carrier-protein] synthase I: fabB (OJ965_08205), OJ965_14150; 3-oxoacyl-[acyl-carrier-protein] synthase II: fabF (OJ965_13885), OJ965_14135.
3. 3-Ketoglutaryl-[acp] methyl ester => 3-Hydroxyglutaryl-[acp] methyl ester. 3-Ketoglutaryl-[acp] methyl ester + NADPH + H+ <=> 3-Hydroxyglutaryl-[acp] methyl ester + NADP+ (R10116, EC 1.1.1.100). Catalysed by 3-oxoacyl-[acyl-carrier protein] reductase: fabG (OJ965_13895), OJ965_14140, OJ965_18710.
4. 3-Hydroxyglutaryl-[acp] methyl ester => Enoylglutaryl-[acp] methyl ester. 3-Hydroxyglutaryl-[acp] methyl ester <=> Enoylglutaryl-[acp] methyl ester + H2O (R10117, EC 4.2.1.59). Catalysed by 3-hydroxyacyl-[acyl-carrier-protein] dehydratase: fabZ (OJ965_17270).
5. Enoylglutaryl-[acp] methyl ester => Glutaryl-[acp] methyl ester. Enoylglutaryl-[acp] methyl ester + NADPH + H+ <=> Glutaryl-[acp] methyl ester + NADP+ (R10118, EC 1.3.1.10). Catalysed by enoyl-[acyl-carrier protein] reductase I: fabI (OJ965_11240).
6. Glutaryl-[acp] methyl ester => 3-Ketopimeloyl-[acp] methyl ester. Glutaryl-[acp] methyl ester + Malonyl-[acyl-carrier protein] <=> 3-Ketopimeloyl-[acp] methyl ester + CO2 + Acyl-carrier protein (R10119, EC 2.3.1.179, 2.3.1.41). Catalysed by 3-oxoacyl-[acyl-carrier-protein] synthase I: fabB, OJ965_14150; 3-oxoacyl-[acyl-carrier-protein] synthase II: fabF, OJ965_14135.
7. 3-Ketopimeloyl-[acp] methyl ester => 3-Hydroxypimeloyl-[acp] methyl ester. 3-Ketopimeloyl-[acp] methyl ester + NADPH + H+ <=> 3-Hydroxypimeloyl-[acp] methyl ester + NADP+ (R10120, EC 1.1.1.100). Catalysed by 3-oxoacyl-[acyl-carrier protein] reductase: fabG, OJ965_14140, OJ965_18710.
8. 3-Hydroxypimeloyl-[acp] methyl ester => Enoylpimeloyl-[acp] methyl ester. 3-Hydroxypimeloyl-[acp] methyl ester <=> Enoylpimeloyl-[acp] methyl ester + H2O (R10121, EC 4.2.1.59). Catalysed by 3-hydroxyacyl-[acyl-carrier-protein] dehydratase: fabZ.
9. Enoylpimeloyl-[acp] methyl ester => Pimeloyl-[acyl-carrier protein] methyl ester. Enoylpimeloyl-[acp] methyl ester + NADPH + H+ <=> Pimeloyl-[acyl-carrier protein] methyl ester + NADP+ (R10122, EC 1.3.1.10). Catalysed by enoyl-[acyl-carrier protein] reductase I: fabI.
10. Pimeloyl-[acyl-carrier protein] methyl ester => Pimeloyl-[acyl-carrier protein]. Pimeloyl-[acyl-carrier protein] methyl ester + H2O <=> Pimeloyl-[acyl-carrier protein] + Methanol (R09725, EC 3.1.1.85). Catalysed by pimeloyl-[acyl-carrier protein] methyl ester esterase: bioH (OJ965_04305).

Biotin biosynthesis, pimeloyl-ACP/CoA => biotin (module M00123, complete in this genome)
1. Pimeloyl-[acyl-carrier protein] => 8-Amino-7-oxononanoate. Pimeloyl-[acyl-carrier protein] + L-Alanine <=> 8-Amino-7-oxononanoate + Acyl-carrier protein + CO2 (R10124, EC 2.3.1.47). Catalysed by 8-amino-7-oxononanoate synthase: bioF (OJ965_15400).
2. New starting compound: Pimeloyl-CoA => 8-Amino-7-oxononanoate. Pimeloyl-CoA + L-Alanine <=> 8-Amino-7-oxononanoate + CoA + CO2 (R03210, EC 2.3.1.47). Catalysed by 8-amino-7-oxononanoate synthase: bioF.
3. 8-Amino-7-oxononanoate => 7,8-Diaminononanoate. S-Adenosyl-L-methionine + 8-Amino-7-oxononanoate <=> S-Adenosyl-4-methylthio-2-oxobutanoate + 7,8-Diaminononanoate (R03231, EC 2.6.1.62). Catalysed by adenosylmethionine---8-amino-7-oxononanoate aminotransferase: bioA (OJ965_15410).
4. 7,8-Diaminononanoate => Dethiobiotin. ATP + 7,8-Diaminononanoate + CO2 <=> ADP + Orthophosphate + Dethiobiotin (R03182, EC 6.3.3.3). Catalysed by dethiobiotin synthetase: bioD (OJ965_11625), bioD (OJ965_15390).
5. Dethiobiotin => Biotin. Dethiobiotin + Sulfur donor + 2 S-Adenosyl-L-methionine + 2 e- + 2 H+ <=> Biotin + 2 L-Methionine + 2 5'-Deoxyadenosine (R01078, EC 2.8.1.6). Catalysed by biotin synthase: bioB (OJ965_15405).

Further reactions
- 8-Amino-7-(carboxyamino)nonanoate => Dethiobiotin. 8-Amino-7-(carboxyamino)nonanoate + ATP <=> Dethiobiotin + ADP + Orthophosphate (R12934, EC 6.3.3.3). Catalysed by dethiobiotin synthetase: bioD.
- Biotin => Biotinyl-5'-AMP. ATP + Biotin <=> Diphosphate + Biotinyl-5'-AMP (R01074, EC 6.3.4.15). Catalysed by BirA family transcriptional regulator, biotin operon repressor / biotin---[acetyl-CoA-carboxylase] ligase: birA (OJ965_19850).
- Biotinyl-5'-AMP => Holo-[carboxylase]. Biotinyl-5'-AMP + Apo-[carboxylase] <=> AMP + Holo-[carboxylase] (R05145, EC 6.3.4.15). Catalysed by BirA family transcriptional regulator, biotin operon repressor / biotin---[acetyl-CoA-carboxylase] ligase: birA.

Modules complete in this genome
- Biotin biosynthesis, pimeloyl-ACP/CoA => biotin (M00123)
- Pimeloyl-ACP biosynthesis, BioC-BioH pathway, malonyl-ACP => pimeloyl-ACP (M00572)
